Organism: Marinobacter salinexigens. Proteins placed by automatic annotation (unreviewed entries).

Member: anhydro-N-acetylmuramic acid kinase (EC 2.7.1.170). Genes: anmK (FWJ25_18300, A0A5B0V7P7)
  1,6-anhydro-N-acetyl-beta-muramate + ATP + H2O = N-acetyl-D-muramate 6-phosphate + ADP + H(+) [RHEA:24952]
Member: UDP-N-acetylmuramate L-alanyl-gamma-D-glutamyl-meso-2,6-diaminoheptanedioate ligase (EC 6.3.2.45). Genes: mpl (FWJ25_11800, A0A5B0VG32)
  UDP-N-acetyl-alpha-D-muramate + L-alanyl-gamma-D-glutamyl-meso-2,6-diaminopimelate + ATP = UDP-N-acetyl-alpha-D-muramoyl-L-alanyl-gamma-D-glutamyl-meso-2,6-diaminopimelate + ADP + phosphate + H(+) [RHEA:29563]

Pathway: peptidoglycan recycling (cell wall biogenesis) in Marinobacter salinexigens.
